A KEGG organism pathway
Organism: Natrinema longum (Prokaryotes > Archaea > Methanobacteriota > Natrinema)
The steps and any description are KEGG's general ones. This genome's genes are matched to them by orthology.

[Reaction sequence 1]
1) Propanoyl-CoA => (S)-Methylmalonyl-CoA. ATP + Propanoyl-CoA + HCO3- <=> ADP + Orthophosphate + (S)-Methylmalonyl-CoA (R01859, EC 6.4.1.3). Catalysed by acetyl-CoA/propionyl-CoA/long-chain acyl-CoA carboxylase, biotin carboxylase, biotin carboxyl carrier protein: J0X27_02840; acetyl-CoA/propionyl-CoA carboxylase carboxyl transferase subunit: J0X27_02860; acetyl-CoA/propionyl-CoA carboxylase, PccX subunit: J0X27_02855.
2) (S)-Methylmalonyl-CoA => (R)-Methylmalonyl-CoA. (R)-Methylmalonyl-CoA <=> (S)-Methylmalonyl-CoA (R02765, EC 5.1.99.1). Catalysed by methylmalonyl-CoA/ethylmalonyl-CoA epimerase: mce (J0X27_01155).
3) (R)-Methylmalonyl-CoA <=> Succinyl-CoA (R00833, EC 5.4.99.2). Catalysed by methylmalonyl-CoA mutase, N-terminal domain: J0X27_01145, J0X27_17080; methylmalonyl-CoA mutase, C-terminal domain: J0X27_03830.

[Reaction sequence 2 (genes listed for only part of it)]
1) Oxaloacetate + Acetyl-CoA <=> Citrate. Citrate + CoA <=> Acetyl-CoA + H2O + Oxaloacetate (R00351, EC 2.3.3.5). Catalysed by 2-methylcitrate synthase: J0X27_13705.
2) Citrate <=> cis-Aconitate. Citrate <=> cis-Aconitate + H2O (R01325, EC 4.2.1.3). Catalysed by aconitate hydratase A / 2-methylisocitrate dehydratase: acnA (J0X27_02615), J0X27_05435.
3) cis-Aconitate <=> Isocitrate. Isocitrate <=> cis-Aconitate + H2O (R01900, EC 4.2.1.3). Catalysed by aconitate hydratase A / 2-methylisocitrate dehydratase: acnA, J0X27_05435.
4) Isocitrate => Oxalosuccinate. Isocitrate + NADP+ <=> Oxalosuccinate + NADPH + H+ (R01899, EC 1.1.1.42). Catalysed by isocitrate dehydrogenase: icd (J0X27_09940).
5) Oxalosuccinate => 2-Oxoglutarate. Oxalosuccinate <=> 2-Oxoglutarate + CO2 (R00268, EC 1.1.1.42). Catalysed by isocitrate dehydrogenase: icd.
6) 2-Oxoglutarate => L-Glutamate. L-Glutamate + NADP+ + H2O <=> 2-Oxoglutarate + Ammonia + NADPH + H+ (R00248, EC 1.4.1.3). Catalysed by glutamate dehydrogenase (NAD(P)+): J0X27_13505, J0X27_16940.
7) L-Glutamate => L-threo-3-Methylaspartate. L-threo-3-Methylaspartate <=> L-Glutamate (R00262, EC 5.4.99.1). Catalysed by methylaspartate mutase sigma subunit: J0X27_02315, J0X27_13465; methylaspartate mutase epsilon subunit: J0X27_02310.
8) L-threo-3-Methylaspartate => Mesaconate. L-threo-3-Methylaspartate <=> Mesaconate + Ammonia (R03696, EC 4.3.1.2). Catalysed by methylaspartate ammonia-lyase: J0X27_02305.
9) Mesaconate => 2-Methylfumaryl-CoA. Succinyl-CoA + Mesaconate <=> Succinate + 2-Methylfumaryl-CoA (R10904, EC 2.8.3.26). Catalysed by succinyl-CoA:mesaconate CoA transferase: J0X27_02320.
10) 2-Methylfumaryl-CoA => L-erythro-3-Methylmalyl-CoA. L-erythro-3-Methylmalyl-CoA <=> 2-Methylfumaryl-CoA + H2O (R05076, EC 4.2.1.148). Catalysed by 2-methylfumaryl-CoA hydratase: J0X27_02300.
11) L-erythro-3-Methylmalyl-CoA => Glyoxylate. Propanoyl-CoA + Glyoxylate <=> L-erythro-3-Methylmalyl-CoA (R00934, EC 4.1.3.24). Catalysed by beta-methylmalyl-CoA/(S)-malyl-CoA lyase: J0X27_02295.
12) Glyoxylate + Acetyl-CoA <=> L-Malyl-CoA. Reaction R00473. No gene is listed for this step.
13) L-Malyl-CoA => (S)-Malate. Reaction R10612. No gene is listed for this step.
14) (S)-Malate <=> Oxaloacetate. (S)-Malate + NAD+ <=> Oxaloacetate + NADH + H+ (R00342, EC 1.1.1.37). Catalysed by malate dehydrogenase: J0X27_08955.

[Further reactions]
- Acetyl-CoA => Acetoacetyl-CoA. 2 Acetyl-CoA <=> CoA + Acetoacetyl-CoA (R00238, EC 2.3.1.9). Catalysed by acetyl-CoA C-acetyltransferase: J0X27_01535, J0X27_02760, J0X27_17050.
- (R)-3-Hydroxybutanoyl-CoA => Crotonoyl-CoA. (R)-3-Hydroxybutanoyl-CoA <=> Crotonoyl-CoA + H2O (R03027, EC 4.2.1.55). Catalysed by 3-hydroxybutyryl-CoA dehydratase: J0X27_01860, J0X27_02395.
- (2S)-Ethylmalonyl-CoA <=> (2R)-Ethylmalonyl-CoA (R09979, EC 5.1.99.1). Catalysed by methylmalonyl-CoA/ethylmalonyl-CoA epimerase: mce.
- 2-Phosphoglycolate => Glycolate. 2-Phosphoglycolate + H2O <=> Glycolate + Orthophosphate (R01334, EC 3.1.3.18). Catalysed by phosphoglycolate phosphatase: J0X27_02950, J0X27_07130, J0X27_08290; phosphoglycolate phosphatase: J0X27_11585.
- Glyoxylate + L-Glutamate => 2-Oxoglutarate + Glycine. Glycine + 2-Oxoglutarate <=> Glyoxylate + L-Glutamate (R00372, EC 2.6.1.44). Catalysed by alanine-glyoxylate transaminase / serine-glyoxylate transaminase / serine-pyruvate transaminase: J0X27_00870.
- Glyoxylate => Glycine. L-Alanine + Glyoxylate <=> Pyruvate + Glycine (R00369, EC 2.6.1.44). Catalysed by alanine-glyoxylate transaminase / serine-glyoxylate transaminase / serine-pyruvate transaminase: J0X27_00870.
- Glycine => L-Serine. 5,10-Methylenetetrahydrofolate + Glycine + H2O <=> Tetrahydrofolate + L-Serine (R00945, EC 2.1.2.1). Catalysed by glycine hydroxymethyltransferase: J0X27_02700.
- L-Serine + Glyoxylate <=> Hydroxypyruvate + Glycine (R00588, EC 2.6.1.45). Catalysed by alanine-glyoxylate transaminase / serine-glyoxylate transaminase / serine-pyruvate transaminase: J0X27_00870.
- Glycine => Ammonia. Glycine + Tetrahydrofolate + NAD+ <=> 5,10-Methylenetetrahydrofolate + Ammonia + CO2 + NADH + H+ (R01221, EC 1.4.1.27). Catalysed by glycine cleavage system P protein (glycine dehydrogenase) subunit 1: gcvPA (J0X27_00105); glycine cleavage system P protein (glycine dehydrogenase) subunit 2: gcvPB (J0X27_00100); dihydrolipoyl dehydrogenase: lpdA (J0X27_07820); glycine cleavage system T protein (aminomethyltransferase): gcvT (J0X27_00175), J0X27_06905; glycine cleavage system H protein: gcvH (J0X27_00180).
- L-Glutamate => L-Glutamine. ATP + L-Glutamate + Ammonia <=> ADP + Orthophosphate + L-Glutamine (R00253, EC 6.3.1.2). Catalysed by glutamine synthetase: glnA (J0X27_06870), glnA (J0X27_13950).
- L-Glutamine + 2-Oxoglutarate => L-Glutamate. 2 L-Glutamate + 2 Oxidized ferredoxin <=> L-Glutamine + 2-Oxoglutarate + 2 Reduced ferredoxin + 2 H+ (R00021, EC 1.4.7.1). Catalysed by glutamate synthase (ferredoxin): gltB (J0X27_05560).
- D-Glycerate => 2-Phospho-D-glycerate. D-Glycerate + ATP <=> 2-Phospho-D-glycerate + ADP (R08572, EC 2.7.1.165). Catalysed by glycerate 2-kinase: J0X27_07320.
- Acetate => Acetyl-CoA. ATP + Acetate + CoA <=> AMP + Diphosphate + Acetyl-CoA (R00235, EC 6.2.1.1). Catalysed by acetyl-CoA synthetase: J0X27_01045, J0X27_01440, acs (J0X27_15225), acs (J0X27_15235).
- 4-Hydroxy-2-oxoglutarate <=> Pyruvate + Glyoxylate (R00470, EC 4.1.3.16). Catalysed by 4-hydroxy-2-oxoglutarate aldolase: J0X27_13620.
- N-Formylderivatives => Formate. 10-Formyltetrahydrofolate + H2O <=> Formate + Tetrahydrofolate (R00944, EC 3.5.1.10). Catalysed by formyltetrahydrofolate deformylase: J0X27_03130.

Name of this pathway: Glyoxylate and dicarboxylate metabolism - Natrinema longum
KEGG pathway hlo00630
Class: Metabolism > Carbohydrate metabolism

[Modules complete in this genome]
- Propanoyl-CoA metabolism, propanoyl-CoA => succinyl-CoA (M00741)
- Glycine cleavage system (M00621)
